Organism: Flavobacterium seoulense. Proteins placed by automatic annotation (unreviewed entries).

Sub-pathway: glutaryl-CoA from L-lysine
Step 6 of 6: dihydrolipoyllysine-residue succinyltransferase (EC 2.3.1.61). Genes: FEM21_01730 (A0A066X170)
  N(6)-[(R)-dihydrolipoyl]-L-lysyl-[protein] + succinyl-CoA = N(6)-[(R)-S(8)-succinyldihydrolipoyl]-L-lysyl-[protein] + CoA [RHEA:15213]

Pathway: L-lysine degradation via saccharopine pathway (amino-acid degradation) in Flavobacterium seoulense.
